# Cell wall organisation > callose > callose synthase

Organism: Cucumis sativus L.
Source: MapMan bin assignment (PLAZA 5.0)

Genes assigned to this bin (10):
CsaV3_1G000760 CsaV3_1G012300 CsaV3_1G042280 CsaV3_1G042290 CsaV3_2G018220 CsaV3_2G018300 CsaV3_4G032600 CsaV3_6G012910 CsaV3_7G022680 CsaV3_7G031450

Identifier: 21.7.1
Parent bin: Cell wall organisation > callose
